Organism: Homo sapiens
Evidence: text mining, prediction, high-throughput screens or automatic expansion of pathway diagrams; not curated as such by hand

Text-mined or predicted regulation:
- APEX1 (DNA repair nuclease/redox regulator APEX1) induces transcription of [this gene product] [ExTRI; PMID 17203305]
- Transcription factors without a cited paper, each regulates transcription of [this gene product]: CTCF, E2F4, EGR1, ETS1, FOS, FOXA1, GATA2, MITF [PAZAR, DoRothEA confidence D]; MYC [ENCODE-proximal]; TFAP2C [JASPAR, PAZAR, DoRothEA confidence C]; TP53 [ARACNe-GTEx, RegNetwork, TRED, DoRothEA confidence D]

Target: LIG3
Identifier: P49916
Protein name: DNA ligase 3